A KEGG organism pathway
Organism: Monodelphis domestica (gray short-tailed opossum) (Eukaryotes > Animals > Mammals > Didelphimorphia)
Derived from the reference map by orthology, which does not show that the pathway is active here.

## Interactions and regulation (reference wiring, genes placed by orthology)
UBA1/UBA7 binds UBA52 group (UBA52, RPS27A, 100619355 [RP-L40e], 100021198 [UBB_C]).
PRKN has lost its interaction with UBE2L3/UBE2L6, the complex of PSMA6 group (PSMA6, PSMA2, PSMA4, PSMA8, PSMA7, PSMA5, PSMA1, PSMA3, PSMB6, PSMB7, PSMB3, PSMB2, PSMB5, PSMB1, PSMB4, 100016464 [PSMB2]) + PSMC2 group (PSMC2, PSMC1, PSMC4, PSMC6, PSMC3, PSMC5, PSMD2, PSMD1, PSMD3, PSMD9, PSMD12, PSMD11, PSMD6, PSMD7, PSMD13, PSMD4, PSMD14, PSMD8, ADRM1), GPR37 and SNCAIP.
UBE2L3/UBE2L6 binds UBA52 group.
UBA52 group binds UBA52 group.
Adenosine activates ADORA2A.
ADORA2A activates GNAL/GNAS/100029582 [GNAS].
GNAL/GNAS/100029582 [GNAS] activates ADCY5.
ADCY5 activates 3',5'-Cyclic AMP.
3',5'-Cyclic AMP activates PRKACB/PRKACA/100032298 [PKA].
Calcium cation activates CALM1 group (CALM1, CALM3, CALML4, CALM2, 100015722 [CALM], 100022649 [CALM]).
CALM1 group activates CAMK2G group (CAMK2G, CAMK2D, CAMK2B, CAMK2A).
CAMK2G group activates MAPT/100620008 [MAPT] by phosphorylation.
PRKN activates PLCG1.
PLCG1 activates D-myo-Inositol 1,4,5-trisphosphate and Diacylglycerol.
D-myo-Inositol 1,4,5-trisphosphate activates ITPR1/ITPR2/ITPR3.
ITPR1/ITPR2/ITPR3 activates Calcium cation.
HSPA5 inhibits ATF6, ERN1 and EIF2AK3.
EIF2AK3 activates EIF2S1.
EIF2S1 activates ATF4.
ERN1 activates XBP1.
PRKN has lost its interaction with MAOB/MAOA.
Dopamine has lost its interaction with DRD2 and DRD1.
DRD2 has lost its interaction with GNAI1/GNAI3/GNAI2.
GNAI1/GNAI3/GNAI2 has lost its interaction with ADCY5.
DRD1 has lost its interaction with GNAL/GNAS/100029582 [GNAS].
GNAL/GNAS/100029582 [GNAS] has lost its interaction with ADCY5.
ADCY5 has lost its interaction with 3',5'-Cyclic AMP.
3',5'-Cyclic AMP has lost its interaction with PRKACB/PRKACA/100032298 [PKA].
Rotenone inhibits ND1 group (ND1, ND2, ND3, ND4, ND4L, ND5, ND6, NDUFV1, NDUFV2, NDUFV3, NDUFA1, NDUFA2, NDUFA3, COXFA4, NDUFA5, NDUFA6, NDUFA7, NDUFA8, NDUFA9, NDUFA10, NDUFAB1, NDUFA11, NDUFA12, NDUFA13, NDUFB1, NDUFB2, NDUFB4, NDUFB5, NDUFB6, NDUFB7, NDUFB8, NDUFB9, NDUFB10, NDUFB11, NDUFS1, NDUFS2, NDUFS3, NDUFS4, NDUFS5, NDUFS6, NDUFS7, NDUFS8, NDUFC1, NDUFC2, 100030784 [NDUFS6]).
Manganese inhibits SDHA group (SDHA, SDHB, SDHC, SDHD).
1-Methyl-4-phenylpyridinium inhibits ND1 group.
PINK1 inhibits ND1 group.
Calcium cation activates VDAC1 group (VDAC1, SLC25A6, SLC25A31, SLC25A4, PPIF, VDAC2, VDAC3, 100010487 [SLC25A4S], 100018337 [SLC25A4S], 100030680 [SLC25A4S], 100031958 [SLC25A4S]).
VDAC1 group activates CYCS/100026811 [CYC].
CYCS/100026811 [CYC] activates CASP9.
CASP9 activates CASP3/654275 [CASP3].
TRAP1 inhibits CYCS/100026811 [CYC].
PINK1 has lost its interaction with HTRA2.
HTRA2 inhibits CYCS/100026811 [CYC].
APAF1 activates CASP9.
Maneb inhibits UQCRFS1 group (UQCRFS1, CYTB, CYC1, UQCRC1, UQCRC2, UQCRH, UQCRB, UQCRQ, UQCR10, UQCR11).
PINK1 has lost its interaction with PRKN.
PRKN has lost its interaction with MFN1/MFN2.
PARK7 has lost its interaction with BCL2L1.
BCL2L1 has lost its interaction with BAX.
BAX activates CYCS/100026811 [CYC].
PRKN has lost its interaction with BAX.
TUBA4A group (TUBA4A, TUBA1B, TUBA1A, TUBA8, TUBA3E, 100010481 [TUBA], 100015203 [TUBA]) binds TUBB6 group (TUBB6, TUBB4B, TUBB2B, TUBB2A, TUBB, TUBB4A, TUBB1, TUBB3, 100024672 [TUBB]).
Reactive oxygen species inhibits KEAP1 and TXN2.
TXN2 inhibits the complex of DAXX + MAP3K5.
The complex of DAXX + MAP3K5 activates MAPK9/MAPK10.
KEAP1 inhibits NFE2L2.
NFE2L2 induces expression of TXN2.
DAXX has lost its interaction with PARK7 and TP53.
PARK7 has lost its interaction with the complex of DAXX + MAP3K5, NFE2L2 and TP53.
TP53 induces expression of DUSP1.

## Genes
ITPR2 (100010212): inositol 1,4,5-trisphosphate receptor type 2 [K04959]
TUBA4A (100010238): tubulin alpha-4A chain [K07374]
TUBA1B (100010347): tubulin alpha 1b [K07374]
PARK7 (100010357): Parkinsonism associated deglycase [K05687; EC 3.5.1.124]
SLC25A6 (100010363): solute carrier family 25 member 6 [K05863]
MCU (100010373): mitochondrial calcium uniporter [K20858]
TUBA1A (100010436): tubulin alpha-1 chain [K07374]
100010481: tubulin alpha-1D chain [K07374]
100010487: ADP/ATP translocase 3 [K05863]
NDUFB8 (100010541): NADH:ubiquinone oxidoreductase subunit B8 [K03964]
CYCS (100010620): cytochrome c [K08738]
SLC25A31 (100010639): solute carrier family 25 member 31 [K05863]
100010650: cytochrome c oxidase subunit 6B2-like [K02267]
BCL2L1 (100010654): BCL2 like 1 [K04570]
PSMA8 (100010801): proteasome subunit alpha 8 [K02731; EC 3.4.25.1]
CAMK2G (100010898): calcium/calmodulin dependent protein kinase II gamma [K04515; EC 2.7.11.17]
KLC4 (100010999): kinesin light chain 4 [K10407]
PSMA6 (100011101): proteasome subunit alpha 6 [K02730; EC 3.4.25.1]
PRKACB (100011211): protein kinase cAMP-activated catalytic subunit beta [K04345; EC 2.7.11.11]
PSMD6 (100011310): proteasome 26S subunit, non-ATPase 6 [K03037]
ATP5F1C (100011414): ATP synthase, H+ transporting, mitochondrial F1 complex, gamma polypeptide 1 [K02136]
COX7C (100011523): cytochrome c oxidase subunit 7C, mitochondrial [K02272]
CAMK2D (100011784): calcium/calmodulin dependent protein kinase II delta [K04515; EC 2.7.11.17]
SLC25A4 (100011987): solute carrier family 25 member 4 [K05863]
NDUFB10 (100012012): NADH:ubiquinone oxidoreductase subunit B10 [K03966]
NDUFA12 (100012168): NADH:ubiquinone oxidoreductase subunit A12 [K11352]
ATF4 (100012224): activating transcription factor 4 [K04374]
NDUFA13 (100012255): NADH:ubiquinone oxidoreductase subunit A13 [K11353]
VDAC2 (100012461): voltage dependent anion channel 2 [K15040]
COX6A2 (100012494): cytochrome c oxidase subunit 6A2, mitochondrial [K02266]
UQCRFS1 (100012527): cytochrome b-c1 complex subunit Rieske, mitochondrial [K00411; EC 7.1.1.8]
UBA52 (100012532): ubiquitin A-52 residue ribosomal protein fusion product 1 [K02927]
COX7B (100012618): cytochrome c oxidase subunit 7B, mitochondrial [K02271]
KEAP1 (100012710): kelch like ECH associated protein 1 [K10456]
UBA1 (100012835): ubiquitin like modifier activating enzyme 1 [K03178; EC 6.2.1.45]
UBE2G2 (100012869): ubiquitin conjugating enzyme E2 G2 [K04555; EC 2.3.2.23]
APAF1 (100013051): apoptotic peptidase activating factor 1 [K02084]
GNAI1 (100013052): G protein subunit alpha i1 [K04630]
PSMD8 (100013066): proteasome 26S subunit, non-ATPase 8 [K03031]
COX6B1 (100013297): cytochrome c oxidase subunit 6B1 [K02267]
ITPR1 (100013305): inositol 1,4,5-trisphosphate receptor type 1 [K04958]
UQCR11 (100013423): ubiquinol-cytochrome c reductase, complex III subunit XI [K00420]
MFN2 (100013425): mitofusin 2 [K06030; EC 3.6.5.-]
NDUFA5 (100013434): NADH:ubiquinone oxidoreductase subunit A5 [K03949]
MFN1 (100013460): mitofusin 1 [K21356; EC 3.6.5.-]
KIF5C (100013478): kinesin family member 5C [K10396; EC 5.6.1.3]
PSMA2 (100013483): proteasome subunit alpha 2 [K02726; EC 3.4.25.1]
SLC39A6 (100013534): solute carrier family 39 member 6 [K14712]
GNAL (100013751): G protein subunit alpha L [K04633]
NDUFB5 (100013786): NADH:ubiquinone oxidoreductase subunit B5 [K03961]
PSMC2 (100013836): proteasome 26S subunit, ATPase 2 [K03061]
PSMC6 (100013866): proteasome 26S subunit, ATPase 6 [K03064]
NDUFV1 (100013993): NADH:ubiquinone oxidoreductase core subunit V1 [K03942; EC 7.1.1.2]
TUBB6 (100014040): tubulin beta 6 class V [K07375]
ATP5F1A (100014124): ATP synthase, H+ transporting, mitochondrial F1 complex, alpha subunit 1, cardiac muscle [K02132]
UBE2G1 (100014313): ubiquitin conjugating enzyme E2 G1 [K10575; EC 2.3.2.23]
ATP5F1B (100014350): ATP synthase, H+ transporting, mitochondrial F1 complex, beta polypeptide [K02133; EC 7.1.2.2]
SLC39A8 (100014598): solute carrier family 39 member 8 [K14714]
PPIF (100014702): peptidylprolyl isomerase F [K09565; EC 5.2.1.8]
SLC39A3 (100014816): solute carrier family 39 member 3 [K14709]
PSMD1 (100014846): proteasome 26S subunit, non-ATPase 1 [K03032]
VDAC1 (100014869): voltage dependent anion channel 1 [K05862]
PSMC4 (100014941): proteasome 26S subunit, ATPase 4 [K03063]
100014981: cytochrome c oxidase subunit 8A, mitochondrial [K02273]
SOD1 (100014993): superoxide dismutase 1 [K04565; EC 1.15.1.1]
NDUFAB1 (100015047): NADH:ubiquinone oxidoreductase subunit AB1 [K03955]
100015203: tubulin alpha-8 chain [K07374]
ATF6 (100015495): activating transcription factor 6 [K09054]
SLC6A3 (100015498): solute carrier family 6 member 3 [K05036]
PSMB7 (100015558): proteasome subunit beta 7 [K02739; EC 3.4.25.1]
UCHL1 (100015629): ubiquitin C-terminal hydrolase L1 [K05611; EC 3.4.19.12]
PSMD14 (100015662): proteasome 26S subunit, non-ATPase 14 [K03030]
100015722: calmodulin-alpha-like [K02183]
PSMD3 (100015745): proteasome 26S subunit, non-ATPase 3 [K03033]
UQCRQ (100015788): cytochrome b-c1 complex subunit 8 [K00418]
NDUFS6 (100015850): NADH:ubiquinone oxidoreductase subunit S6 [K03939]
HSPA5 (100015941): heat shock protein family [K09490; EC 5.6.1.10]
NDUFB1 (100016103): NADH:ubiquinone oxidoreductase subunit B1 [K03957]
TRAP1 (100016240): TNF receptor associated protein 1 [K09488]
100016464: proteasome subunit beta type-2-like [K02734; EC 3.4.25.1]
NDUFV2 (100016466): NADH:ubiquinone oxidoreductase core subunit V2 [K03943; EC 7.1.1.2]
NDUFA8 (100016535): NADH:ubiquinone oxidoreductase subunit A8 [K03952]
COX7A2 (100016643): cytochrome c oxidase subunit 7A2, mitochondrial [K02270]
SLC39A13 (100016664): solute carrier family 39 member 13 [K14719]
PSMC3 (100016761): proteasome 26S subunit, ATPase 3 [K03065]
KLC1 (100016881): kinesin light chain 1 [K10407]
NDUFS3 (100016907): NADH:ubiquinone oxidoreductase core subunit S3 [K03936; EC 7.1.1.2]
NDUFS1 (100017188): NADH:ubiquinone oxidoreductase core subunit S1 [K03934; EC 7.1.1.2]
PSMB6 (100017261): proteasome subunit beta 6 [K02738; EC 3.4.25.1]
NDUFB4 (100017266): NADH:ubiquinone oxidoreductase subunit B4 [K03960]
GPR37 (100017357): G protein-coupled receptor 37 [K04243]
CYC1 (100017630): cytochrome c1, heme protein, mitochondrial [K00413]
NDUFA7 (100017688): NADH:ubiquinone oxidoreductase subunit A7 [K03951]
UBE2J2 (100017913): ubiquitin conjugating enzyme E2 J2 [K04554; EC 2.3.2.23]
TUBB4B (100018067): tubulin beta 4B class IVb [K07375]
COX4I1 (100018068): cytochrome c oxidase subunit 4 isoform 1, mitochondrial [K02263]
NDUFA6 (100018098): NADH:ubiquinone oxidoreductase subunit A6 [K03950]
CALM1 (100018191): calmodulin 1 [K02183]
100018337: ADP/ATP translocase 3-like [K05863]
PSMB3 (100018383): proteasome subunit beta 3 [K02735; EC 3.4.25.1]
PSMB4 (100018385): proteasome subunit beta 4 [K02736; EC 3.4.25.1]
PSMC1 (100018501): proteasome 26S subunit, ATPase 1 [K03062]
ATP5MC1 (100018564): ATP synthase, H+ transporting, mitochondrial Fo complex subunit C1 (subunit 9) [K02128]
PSMD11 (100018566): proteasome 26S subunit, non-ATPase 11 [K03036]
100018788: solute carrier family 39 (zinc transporter), member 4 [K14710]
ATP5MC3 (100018948): ATP synthase, H+ transporting, mitochondrial Fo complex subunit C3 (subunit 9) [K02128]
100018956: solute carrier family 39 (zinc transporter), member 4 [K14710]
ADCY5 (100019274): adenylate cyclase 5 [K08045; EC 4.6.1.1]
NDUFA9 (100019378): NADH:ubiquinone oxidoreductase subunit A9 [K03953]
LRRK2 (100019429): leucine rich repeat kinase 2 [K08844; EC 2.7.11.1]
NDUFC1 (100019912): NADH:ubiquinone oxidoreductase subunit C1 [K03967]
100019961: cytochrome c oxidase subunit 6B2-like [K02267]
SLC39A1 (100020015): solute carrier family 39 member 1 [K14709]
UQCRC1 (100020379): cytochrome b-c1 complex subunit 1, mitochondrial [K00414]
100020481: cytochrome c oxidase subunit 6B2-like [K02267]
PSMD7 (100020514): proteasome 26S subunit, non-ATPase 7 [K03038]
ADRM1 (100020666): adhesion regulating molecule 1 [K06691]
SLC18A2 (100020699): solute carrier family 18 member A2 [K08155]
NDUFS7 (100020933): NADH:ubiquinone oxidoreductase core subunit S7 [K03940; EC 7.1.1.2]
TUBB2B (100021036): tubulin beta 2B class IIb [K07375]
TUBB2A (100021064): tubulin beta-2A chain [K07375]
PSMA3 (100021131): proteasome subunit alpha 3 [K02727; EC 3.4.25.1]
100021198: polyubiquitin-C [K08770]
100021373: tyrosine 3-monooxygenase-like [K00501; EC 1.14.16.2]
ATP5E (100021402): ATP synthase, H+ transporting, mitochondrial F1 complex, epsilon subunit [K02135]
GNAS (100021523): GNAS complex locus [K04632]
CALM3 (100021688): calmodulin 3 [K02183]
PSMD9 (100021718): proteasome 26S subunit, non-ATPase 9 [K06693]
SLC39A10 (100022015): solute carrier family 39 member 10 [K14716]
ATP5D (100022173): ATP synthase, H+ transporting, mitochondrial F1 complex, delta subunit [K02134]
100022184: cytochrome c oxidase subunit 6B2-like [K02267]
TUBA8 (100022210): tubulin alpha 8 [K07374]
TUBB (100022562): tubulin beta class I [K07375]
ATP5PF (100022645): ATP synthase, H+ transporting, mitochondrial Fo complex subunit F6 [K02131]
100022649: calmodulin-alpha-like [K02183]
100023062: cytochrome c oxidase subunit 6B2-like [K02267]
EIF2S1 (100023094): eukaryotic translation initiation factor 2 subunit alpha [K03237]
SLC39A2 (100023142): solute carrier family 39 member 2 [K14709]
ATP5PD (100023278): ATP synthase, H+ transporting, mitochondrial Fo complex subunit [K02138]
SLC11A2 (100023292): solute carrier family 11 member 2 [K21398]
KIF5B (100023318): kinesin family member 5B [K10396; EC 5.6.1.3]
SLC39A9 (100023679): solute carrier family 39 member 9 [K14715]
NDUFB2 (100023986): NADH:ubiquinone oxidoreductase subunit B2 [K03958]
UQCRH (100023995): cytochrome b-c1 complex subunit 6, mitochondrial [K00416]
SLC39A11 (100024014): solute carrier family 39 member 11 [K14717]
PSMB2 (100024092): proteasome subunit beta 2 [K02734; EC 3.4.25.1]
NDUFB6 (100024279): NADH:ubiquinone oxidoreductase subunit B6 [K03962]
CAMK2B (100024521): calcium/calmodulin dependent protein kinase II beta [K04515; EC 2.7.11.17]
100024672: tubulin beta chain-like [K07375]
PSMD12 (100024776): proteasome 26S subunit, non-ATPase 12 [K03035]
TXN2 (100024935): thioredoxin 2 [K03671]
NDUFS5 (100024981): NADH:ubiquinone oxidoreductase subunit S5 [K03938]
MAPT (100025077): microtubule associated protein tau [K04380]
SLC39A7 (100025217): solute carrier family 39 member 7 [K14713]
NDUFA11 (100025322): NADH:ubiquinone oxidoreductase subunit A11 [K03956]
UBE2L6 (100025425): ubiquitin conjugating enzyme E2 L6 [K04553; EC 2.3.2.23]
DAXX (100025434): death domain associated protein [K02308]
ITPR3 (100025596): inositol 1,4,5-trisphosphate receptor type 3 [K04960]
COXFA4 (100025610): NDUFA4, mitochondrial complex associated [K03948]
TUBA3E (100025645): tubulin alpha 3e [K07374]
UBE2J1 (100025732): ubiquitin conjugating enzyme E2 J1 [K10578; EC 2.3.2.23]
CALML4 (100025795): calmodulin like 4 [K02183]
PSMA4 (100025820): proteasome subunit alpha 4 [K02728; EC 3.4.25.1]
HTRA2 (100025882): HtrA serine peptidase 2 [K08669; EC 3.4.21.108]
TUBB4A (100025951): tubulin beta 4A class IVa [K07375]
PSMD2 (100025973): proteasome 26S subunit, non-ATPase 2 [K03028]
ATP5PO (100026076): ATP synthase, H+ transporting, mitochondrial F1 complex, O subunit [K02137]
COX6A1 (100026117): cytochrome c oxidase subunit 6A1, mitochondrial [K02266]
DRD2 (100026172): dopamine receptor D2 [K04145]
NDUFB9 (100026210): NADH:ubiquinone oxidoreductase subunit B9 [K03965]
PSMC5 (100026270): proteasome 26S subunit, ATPase 5 [K03066]
PSMA7 (100026327): proteasome subunit alpha 7 [K02731; EC 3.4.25.1]
NDUFA2 (100026394): NADH:ubiquinone oxidoreductase subunit A2 [K03946]
ERN1 (100026418): endoplasmic reticulum to nucleus signaling 1 [K08852; EC 2.7.11.1, 3.1.26.-]
NDUFB7 (100026423): NADH:ubiquinone oxidoreductase subunit B7 [K03963]
NFE2L2 (100026605): nuclear factor, erythroid 2 like 2 [K05638]
UQCRC2 (100026672): cytochrome b-c1 complex subunit 2, mitochondrial [K00415]
SLC39A12 (100026757): solute carrier family 39 member 12 [K14718]
100026811: cytochrome c, testis-specific-like [K08738]
SNCAIP (100026813): synuclein alpha interacting protein [K04558]
DRD1 (100026854): dopamine receptor D1 [K04144]
PRKACA (100026861): protein kinase cAMP-activated catalytic subunit alpha [K04345; EC 2.7.11.11]
TUBB1 (100027039): tubulin beta 1 class VI [K07375]
PINK1 (100027082): PTEN induced putative kinase 1 [K05688; EC 2.7.11.1]
NDUFC2 (100027336): NADH:ubiquinone oxidoreductase subunit C2 [K03968]
CASP9 (100027338): caspase 9 [K04399; EC 3.4.22.62]
TUBB3 (100027632): tubulin beta 3 class III [K07375]
100027682: ATP synthase subunit O, mitochondrial-like [K02137]
MAOB (100027805): amine oxidase [flavin-containing] [K00274; EC 1.4.3.4]
UBE2L3 (100027828): ubiquitin conjugating enzyme E2 L3 [K04552; EC 2.3.2.23]
UBA7 (100028084): ubiquitin like modifier activating enzyme 7 [K10698; EC 6.2.1.45]
MAPK9 (100028089): mitogen-activated protein kinase 9 [K04440; EC 2.7.11.24]
NDUFA3 (100028584): NADH:ubiquinone oxidoreductase subunit A3 [K03947]
NDUFS2 (100028959): NADH:ubiquinone oxidoreductase core subunit S2 [K03935; EC 7.1.1.2]
CAMK2A (100028973): calcium/calmodulin dependent protein kinase II alpha [K04515; EC 2.7.11.17]
PSMA1 (100029192): proteasome subunit alpha 1 [K02725; EC 3.4.25.1]
EIF2AK3 (100029557): eukaryotic translation initiation factor 2 alpha kinase 3 [K08860; EC 2.7.11.1]
100029582: guanine nucleotide-binding protein G(s) subunit alpha [K04632]
ADORA2A (100029653): adenosine A2a receptor [K04266]
KLC2 (100029750): kinesin light chain 2 [K10407]
PSMA5 (100030041): proteasome subunit alpha 5 [K02729; EC 3.4.25.1]
COX5A (100030045): cytochrome c oxidase subunit 5A, mitochondrial [K02264]
GNAI3 (100030095): G protein subunit alpha i3 [K04630]
UQCRB (100030139): cytochrome b-c1 complex subunit 7 [K00417]
VDAC3 (100030164): voltage dependent anion channel 3 [K15041]
COX5B (100030336): cytochrome c oxidase subunit 5B, mitochondrial [K02265]
BAX (100030412): BCL2 associated X, apoptosis regulator [K02159]
PSMB5 (100030431): proteasome subunit beta 5 [K02737; EC 3.4.25.1]
100030487: ATP synthase subunit O, mitochondrial-like [K02137]
COX6C (100030489): cytochrome c oxidase subunit 6C-2 [K02268]
XBP1 (100030619): X-box binding protein 1 [K09027]
100030680: ADP/ATP translocase 3 [K05863]
PSMD13 (100030755): proteasome 26S subunit, non-ATPase 13 [K03039]
100030784: NADH dehydrogenase [ubiquinone] iron-sulfur protein 6, mitochondrial-like [K03939]
UQCR10 (100030790): cytochrome b-c1 complex subunit 9 [K00419]
DUSP1 (100031265): dual specificity phosphatase 1 [K21278; EC 3.1.3.16, 3.1.3.48]
MAP3K5 (100031527): mitogen-activated protein kinase kinase kinase 5 [K04426; EC 2.7.11.25]
NDUFS4 (100031559): NADH:ubiquinone oxidoreductase subunit S4 [K03937]
RYR3 (100031570): ryanodine receptor 3 [K04963]
100031958: ADP/ATP translocase 3 [K05863]
RPS27A (100032038): ribosomal protein S27a [K02977]
CALM2 (100032171): calmodulin 2 [K02183]
SDHD (100032261): succinate dehydrogenase complex subunit [K00237]
COX7A2L (100032291): cytochrome c oxidase subunit 7A-related protein, mitochondrial [K02270]
100032298: cAMP-dependent protein kinase catalytic subunit alpha [K04345; EC 2.7.11.11]
PRKN (100032502): parkin RBR E3 ubiquitin protein ligase [K04556; EC 2.3.2.31]
PLCG1 (100032696): phospholipase [K01116; EC 3.1.4.11]
PSMB1 (100032711): proteasome subunit beta 1 [K02732; EC 3.4.25.1]
SDHC (100032780): succinate dehydrogenase complex subunit [K00236]
GNAI2 (100032986): G protein subunit alpha i2 [K04630]
SLC18A1 (100033069): solute carrier family 18 member A1 [K08155]
SLC39A14 (100033103): solute carrier family 39 member 14 [K14720]
ATP5PB (100033122): ATP synthase, H+ transporting, mitochondrial Fo complex subunit B1 [K02127]
PSMD4 (100192384): proteasome 26S subunit, non-ATPase 4 [K03029]
NDUFB11 (100618050): NADH:ubiquinone oxidoreductase subunit B11 [K11351]
MAOA (100618242): monoamine oxidase [K00274; EC 1.4.3.4]
100618273: cytochrome c oxidase subunit 7A1, mitochondrial [K02270]
NDUFS8 (100618522): NADH:ubiquinone oxidoreductase core subunit S8 [K03941; EC 7.1.1.2]
MAPK10 (100618895): mitogen-activated protein kinase 10 [K04440; EC 2.7.11.24]
100619355: ubiquitin [K02927]
NDUFA10 (100619445): NADH:ubiquinone oxidoreductase subunit A10 [K03954]
100620008: microtubule-associated protein tau-like [K04380]
103096959: ATP synthase subunit alpha, mitochondrial-like [K02132]
103099076: cytochrome c oxidase subunit 6B2-like [K02267]
NDUFA1 (103100668): NADH:ubiquinone oxidoreductase subunit A1 [K03945]
NDUFV3 (103103819): NADH:ubiquinone oxidoreductase subunit V3 [K03944]
103105219: cytochrome c oxidase subunit 8B, mitochondrial-like [K02273]
COX4I2 (103106696): cytochrome c oxidase subunit 4 isoform 2, mitochondrial [K02263]
ND4 (3074656): NADH dehydrogenase subunit 4 [K03881; EC 7.1.1.2]
ND4L (3074657): NADH dehydrogenase subunit 4L [K03882; EC 7.1.1.2]
ND3 (3074658): NADH dehydrogenase subunit 3 [K03880; EC 7.1.1.2]
CYTB (3074659): cytochrome b [K00412]
COX1 (3074660): cytochrome c oxidase subunit I [K02256; EC 7.1.1.9]
ND1 (3074661): NADH dehydrogenase subunit 1 [K03878; EC 7.1.1.2]
COX3 (3074662): cytochrome c oxidase subunit III [K02262]
COX2 (3074663): cytochrome c oxidase subunit II [K02261]
ND6 (3074664): NADH dehydrogenase subunit 6 [K03884; EC 7.1.1.2]
ND5 (3074665): NADH dehydrogenase subunit 5 [K03883; EC 7.1.1.2]
ATP6 (3074666): ATP synthase F0 subunit 6 [K02126]
ATP8 (3074667): ATP synthase F0 subunit 8 [K02125]
ND2 (3074668): NADH dehydrogenase subunit 2 [K03879; EC 7.1.1.2]
TP53 (497248): tumor protein p53 [K04451]
CASP3 (654273): caspase 3 [K02187; EC 3.4.22.56]
654275: caspase-3-like protein 2 [K02187; EC 3.4.22.56]
SDHB (751078): succinate dehydrogenase complex iron sulfur subunit [K00235; EC 1.3.5.1]
SDHA (751085): succinate dehydrogenase complex flavoprotein subunit [K00234; EC 1.3.5.1]

## Compounds on the reference map, across all species
ATP; Oxygen; ADP; Orthophosphate; Diphosphate; AMP; Hydrogen peroxide; Manganese; Calcium cation; L-Tyrosine; Diacylglycerol; Adenosine; 3,4-Dihydroxy-L-phenylalanine; 3',5'-Cyclic AMP; Superoxide; D-myo-Inositol 1,4,5-trisphosphate; Dopamine; 3,4-Dihydroxyphenylacetaldehyde; 1-Methyl-4-phenyl-1,2,3,6-tetrahydropyridine; Rotenone; 1-Methyl-4-phenylpyridinium; Paraquat; Maneb; Hydroxyl radical; Dopamine quinone; Reactive oxygen species

The pathway described above: Parkinson disease - Monodelphis domestica (gray short-tailed opossum)
KEGG pathway mdo05012
Class: Human Diseases > Neurodegenerative disease

Parkinson disease (PD) is a progressive neurodegenerative movement disorder that results primarily from the death of dopaminergic (DA) neurons in the substantia nigra pars compacta (SNc). Both environmental factors and mutations in familial PD-linked genes such as SNCA, Parkin, DJ-1, PINK1 and LRRK2 are associated with PD pathogenesis. These pathogenic mutations and environmental factors are known to cause disease due to oxidative stress, intracellular Ca2+ homeostasis impairment, mitochondrial dysfunctions and altered protein handling compromising key roles of DA neuronal function and survival. The demise of DA neurons located in the SNc leads to a drop in the dopaminergic input to the striatum, which is hypothesized to impede movement by inducing hypo and hyper activity in striatal spiny projection neurons (SPNs) of the direct (dSPNs) and indirect (iSPNs) pathways in the basal ganglia, respectively.

## Diseases
Parkinson disease (H00057)

## Related pathways
Oxidative phosphorylation; Tyrosine metabolism; Proteasome; Calcium signaling pathway; Ubiquitin mediated proteolysis; Mitophagy - animal; Protein processing in endoplasmic reticulum; Apoptosis; Dopaminergic synapse
